AMP biosynthesis via de novo pathway in Lentilactobacillus buchneri subsp. silagei CD034

Class: Purine metabolism. Proteins placed by automatic annotation (unreviewed entries).

Sub-pathway: AMP from IMP
Step 1 of 2: adenylosuccinate synthase (EC 6.3.4.4). Genes: purA (LBUCD034_0546, J9VZJ6)
  IMP + L-aspartate + GTP = N(6)-(1,2-dicarboxyethyl)-AMP + GDP + phosphate + 2 H(+) [RHEA:15753]
Step 2 of 2: adenylosuccinate lyase (EC 4.3.2.2). Genes: purb3 (LBUCD034_0547, J9W3P8)
  N(6)-(1,2-dicarboxyethyl)-AMP = fumarate + AMP [RHEA:16853]
  (2S)-2-[5-amino-1-(5-phospho-beta-D-ribosyl)imidazole-4-carboxamido]succinate = 5-amino-1-(5-phospho-beta-D-ribosyl)imidazole-4-carboxamide + fumarate [RHEA:23920]
